Inorganic nutrients metabolism

Organism: Brassica rapa
Source: Plant Reactome R-BRA-5368291; GO: metabolic process (GO:0008152)

Inferred computationally, by protein orthology, from the curated rice pathway; names of forms and residue numbers follow that pathway's proteins.

Parent pathway: Metabolism and regulation
Child pathways:
- Ammonia assimilation cycle
- Cyanate degradation
- Nitrate assimilation
- Sulfate activation for sulfonation
- Thiosulfate disproportionation III (rhodanese)
- Response to iron deficiency

Participating genes (sub-pathways included) (45): A01g505150.1_BraROA, A01p016440.1_BraROA, A01p019220.1_BraROA, A01p025170.1_BraROA, A01p037760.1_BraROA, A01p048280.1_BraROA, A01p059880.1_BraROA, A02g500860.1_BraROA, A02g504760.1_BraROA, A02p015200.1_BraROA, A02p024020.1_BraROA, A03g505420.1_BraROA, A03p002040.1_BraROA, A03p015700.1_BraROA, A03p042960.1_BraROA, A03p045910.1_BraROA, A03p059300.1_BraROA, A03p067340.1_BraROA, A04p012930.1_BraROA, A05p034820.1_BraROA, A05p041710.1_BraROA, A05p055350.1_BraROA, A06p005250.1_BraROA, A06p005580.1_BraROA, A06p005590.1_BraROA, A06p006970.1_BraROA, A06p013870.1_BraROA, A06p042840.1_BraROA, A06p056600.1_BraROA, A07p013030.1_BraROA, A07p018890.1_BraROA, A07p033690.1_BraROA, A07p034350.1_BraROA, A07p043810.1_BraROA, A07p050130.1_BraROA, A07p051360.1_BraROA, A08g508600.1_BraROA, A08p014960.1_BraROA, A08p019280.1_BraROA, A08p029850.1_BraROA, A08p038160.1_BraROA, A09p052940.1_BraROA, A09p058280.1_BraROA, A10p016440.1_BraROA, A10p039290.1_BraROA